# Protein biosynthesis > ribosome biogenesis > large ribosomal subunit (LSU) > LSU processome > pre-60S ribosomal subunit nuclear export > export factor (MRT4)

Organism: Solanum lycopersicum
Source: MapMan bin assignment (PLAZA 5.0)

Genes assigned to this bin (1):
- LOC101262055 (uncharacterized LOC101262055)

Identifier: 17.1.2.2.2.6
Parent bin: Protein biosynthesis > ribosome biogenesis > large ribosomal subunit (LSU) > LSU processome > pre-60S ribosomal subunit nuclear export
